Organism: Cellulomonas cellasea DSM 20118. Proteins placed by automatic annotation (unreviewed entries).

Sub-pathway: D-glyceraldehyde 3-phosphate and glycerone phosphate from D-glucose
Step 2 of 4: glucose-6-phosphate isomerase (EC 5.3.1.9). Genes: pgi (Q760_07295, A0A0A0B1C6)
  alpha-D-glucose 6-phosphate = beta-D-fructose 6-phosphate [RHEA:11816]
Step 3 of 4: diphosphate--fructose-6-phosphate 1-phosphotransferase (EC 2.7.1.90). Genes: pfp (Q760_03385, A0A0A0B2W1)
  beta-D-fructose 6-phosphate + diphosphate = beta-D-fructose 1,6-bisphosphate + phosphate + H(+) [RHEA:13613]
Step 3 of 4: 6-phosphofructokinase (EC 2.7.1.11). Genes: pfkA (Q760_00195, A0A0A0BAT8)
  beta-D-fructose 6-phosphate + ATP = beta-D-fructose 1,6-bisphosphate + ADP + H(+) [RHEA:16109]
Step 4 of 4: fructose-bisphosphate aldolase (EC 4.1.2.13). Genes: Q760_01760 (A0A0A0B3J2)
  beta-D-fructose 1,6-bisphosphate = D-glyceraldehyde 3-phosphate + dihydroxyacetone phosphate [RHEA:14729]

Sub-pathway: D-glyceraldehyde 3-phosphate from glycerone phosphate
Step 1 of 1: triose-phosphate isomerase (EC 5.3.1.1). Genes: tpiA (Q760_00290, A0A0A0BDK6)
  D-glyceraldehyde 3-phosphate = dihydroxyacetone phosphate [RHEA:18585]

Sub-pathway: pyruvate from D-glyceraldehyde 3-phosphate
Step 2 of 5: phosphoglycerate kinase (EC 2.7.2.3). Genes: pgk (Q760_00285, A0A0A0BCU3)
  (2R)-3-phosphoglycerate + ATP = (2R)-3-phospho-glyceroyl phosphate + ADP [RHEA:14801]
Step 3 of 5: phosphoglycerate mutase (2,3-diphosphoglycerate-dependent) (EC 5.4.2.11); phosphoglycerate mutase (2,3-diphosphoglycerate-independent) (EC 5.4.2.12). Genes: gpmA (Q760_13785, A0A0A0B8A5)
  (2R)-2-phosphoglycerate = (2R)-3-phosphoglycerate [RHEA:15901]
Step 4 of 5: phosphopyruvate hydratase (EC 4.2.1.11). Genes: eno (Q760_17170, A0A0A0B6K5)
  (2R)-2-phosphoglycerate = phosphoenolpyruvate + H2O [RHEA:10164]
Step 5 of 5: pyruvate kinase (EC 2.7.1.40). Genes: Q760_09595 (A0A0A0BA56)
  pyruvate + ATP = phosphoenolpyruvate + ADP + H(+) [RHEA:18157]

Pathway: glycolysis (carbohydrate degradation) in Cellulomonas cellasea DSM 20118.
